Organism: Pectobacterium carotovorum subsp. carotovorum PC1. Proteins placed by automatic annotation (unreviewed entries).

Sub-pathway: glycine from L-threonine
Step 2 of 2: glycine C-acetyltransferase (EC 2.3.1.29). Genes: kbl (PC1_4087, C6DIA8)
  glycine + acetyl-CoA = (2S)-2-amino-3-oxobutanoate + CoA [RHEA:20736]

Pathway: L-threonine degradation via oxydo-reductase pathway (amino-acid degradation) in Pectobacterium carotovorum subsp. carotovorum PC1.
